One subsystem of 16bestgem Dictyota dichotoma MALE, a genome-scale metabolic model of Dictyota dichotoma: 4 reactions and 50 genes.

1. ubiquinol-cytochrome-c reductase
   a ubiquinol [cytosol] + 2 an oxidized c-type cytochrome [extracellular] => 2 H+ [extracellular] + a ubiquinone [cytosol] + 2 a reduced c-type cytochrome [extracellular]
   Genes: (D_dichotoma_M_contig2075_6688_1 and D_dichotoma_M_contig4120_13477_1) or (D_dichotoma_M_contig195_6013_1) or (D_dichotoma_M_contig844_19252_1) or (D_dichotoma_M_contig219_7271_1 and D_dichotoma_M_contig219_7272_1) or (D_dichotoma_M_contig32_11041_1) or (D_dichotoma_M_contig2144_7074_1) or (D_dichotoma_M_contig1137_1148_1)

2. CYTOCHROME-C-OXIDASE-RXN
   8 H+ [cytosol] + dioxygen [cytosol] + 4 a reduced c-type cytochrome [extracellular] => 4 H+ [extracellular] + 2 H2O [cytosol] + 4 an oxidized c-type cytochrome [extracellular]
   Genes: (D_dichotoma_M_contig5_15272_1) or (D_dichotoma_M_contig4120_13479_1) or (D_dichotoma_M_contig4120_13466_1 and D_dichotoma_M_contig4120_13482_1) or (D_dichotoma_M_contig4120_13466_1) or (D_dichotoma_M_contig1588_4074_1) or (D_dichotoma_M_contig4120_13479_1 and D_dichotoma_M_contig1588_4074_1)

3. NADH dehydrogenase (ubiquinone)
   a ubiquinone + NADH + H+ => a ubiquinol + NAD+  (cytosol)
   Genes: (D_dichotoma_M_contig1490_3518_1) or (D_dichotoma_M_contig262_9034_1) or (D_dichotoma_M_contig43_13878_1) or (D_dichotoma_M_contig2754_9496_1) or (D_dichotoma_M_contig497_15201_1) or (D_dichotoma_M_contig106_556_1) or (D_dichotoma_M_contig69_17773_1) or (D_dichotoma_M_contig1310_2406_1) or (D_dichotoma_M_contig1595_4122_1) or (D_dichotoma_M_contig3858_12774_1) or (D_dichotoma_M_contig311_10771_1) or (D_dichotoma_M_contig179_5203_1) or (D_dichotoma_M_contig108_691_1) or (D_dichotoma_M_contig179_5203_1 and D_dichotoma_M_contig106_556_1) or (D_dichotoma_M_contig223_7454_1) or (D_dichotoma_M_contig19_5764_1) or (D_dichotoma_M_contig4120_13474_1) or (D_dichotoma_M_contig66_17530_1 and D_dichotoma_M_contig4120_13478_1) or (D_dichotoma_M_contig4120_13473_1) or (D_dichotoma_M_contig1588_4071_1 and D_dichotoma_M_contig4120_13480_1) or (D_dichotoma_M_contig890_19668_1) or (D_dichotoma_M_contig4120_13486_1) or (D_dichotoma_M_contig26_8959_1) or (D_dichotoma_M_contig479_14844_1) or (D_dichotoma_M_contig1748_5020_1) or (D_dichotoma_M_contig1543_3831_1) or (D_dichotoma_M_contig268_9243_1) or (D_dichotoma_M_contig3333_11442_1) or (D_dichotoma_M_contig3858_12775_1)

4. succinate dehydrogenase (ubiquinone)
   a ubiquinone + succinate => a ubiquinol + fumarate  (cytosol)
   Genes: (D_dichotoma_M_contig103_336_1) or (D_dichotoma_M_contig138_2808_1) or (D_dichotoma_M_contig162_4343_1) or (D_dichotoma_M_contig353_11946_1) or (D_dichotoma_M_contig997_20567_1 and D_dichotoma_M_contig2319_7858_1)

Genes: D_dichotoma_M_contig2075_6688_1, D_dichotoma_M_contig4120_13477_1, D_dichotoma_M_contig195_6013_1, D_dichotoma_M_contig844_19252_1, D_dichotoma_M_contig219_7271_1, D_dichotoma_M_contig219_7272_1, D_dichotoma_M_contig32_11041_1, D_dichotoma_M_contig2144_7074_1, D_dichotoma_M_contig1137_1148_1, D_dichotoma_M_contig5_15272_1, D_dichotoma_M_contig4120_13479_1, D_dichotoma_M_contig4120_13466_1, D_dichotoma_M_contig4120_13482_1, D_dichotoma_M_contig1588_4074_1, D_dichotoma_M_contig1490_3518_1, D_dichotoma_M_contig262_9034_1, D_dichotoma_M_contig43_13878_1, D_dichotoma_M_contig2754_9496_1, D_dichotoma_M_contig497_15201_1, D_dichotoma_M_contig106_556_1, D_dichotoma_M_contig69_17773_1, D_dichotoma_M_contig1310_2406_1, D_dichotoma_M_contig1595_4122_1, D_dichotoma_M_contig3858_12774_1, D_dichotoma_M_contig311_10771_1, D_dichotoma_M_contig179_5203_1, D_dichotoma_M_contig108_691_1, D_dichotoma_M_contig223_7454_1, D_dichotoma_M_contig19_5764_1, D_dichotoma_M_contig4120_13474_1, D_dichotoma_M_contig66_17530_1, D_dichotoma_M_contig4120_13478_1, D_dichotoma_M_contig4120_13473_1, D_dichotoma_M_contig1588_4071_1, D_dichotoma_M_contig4120_13480_1, D_dichotoma_M_contig890_19668_1, D_dichotoma_M_contig4120_13486_1, D_dichotoma_M_contig26_8959_1, D_dichotoma_M_contig479_14844_1, D_dichotoma_M_contig1748_5020_1, D_dichotoma_M_contig1543_3831_1, D_dichotoma_M_contig268_9243_1, D_dichotoma_M_contig3333_11442_1, D_dichotoma_M_contig3858_12775_1, D_dichotoma_M_contig103_336_1, D_dichotoma_M_contig138_2808_1, D_dichotoma_M_contig162_4343_1, D_dichotoma_M_contig353_11946_1, D_dichotoma_M_contig997_20567_1, D_dichotoma_M_contig2319_7858_1

Subsystem: aerobic respiration II (cytochrome c) (yeast)